Organism: Allium sativum
Source: MapMan bin assignment (PLAZA 5.0)

Genes assigned to this bin (1):
- Asa6G03604

MapMan bin: External stimuli response > multi-stress > regulatory protein (TSPO)
Identifier: 26.12.1
Parent bin: External stimuli response > multi-stress
